Pyridoxine 5'-phosphate biosynthesis in Eudyptes sclateri

Class: Cofactor biosynthesis. Proteins placed by automatic annotation (unreviewed entries).

Sub-pathway: pyridoxine 5'-phosphate from D-erythrose 4-phosphate
Step 3 of 5: phosphoserine transaminase (EC 2.6.1.52). Genes: Psat1 (FQV14_0008742, A0A8J4JAC2)
  O-phospho-L-serine + 2-oxoglutarate = 3-phosphooxypyruvate + L-glutamate [RHEA:14329]
